Organism: Brachypodium distachyon
Source: MapMan bin assignment (PLAZA 5.0)

Genes assigned to this bin (1):
- LOC100831112 (G patch domain-containing protein TGH homolog)

MapMan bin: RNA processing > mRNA silencing > miRNA pathway > DCL1-HYL1 miRNA biogenesis complex > component TOUGH
Identifier: 16.9.2.1.4
Parent bin: RNA processing > mRNA silencing > miRNA pathway > DCL1-HYL1 miRNA biogenesis complex
